Organism: Poseidonocella sedimentorum. Proteins placed by automatic annotation (unreviewed entries).

Sub-pathway: L-cysteine from L-serine
Step 1 of 2: serine O-acetyltransferase (EC 2.3.1.30). Genes: SAMN04515673_103227 (A0A1I6DH49)
  L-serine + acetyl-CoA = O-acetyl-L-serine + CoA [RHEA:24560]

Pathway: L-cysteine biosynthesis (amino-acid biosynthesis) in Poseidonocella sedimentorum.
